Inositol phosphate metabolism - Aquimarina muelleri
KEGG pathway amue00562
Organism: Aquimarina muelleri (Prokaryotes > Bacteria > Bacteroidota > Aquimarina)
The steps and any description are KEGG's general ones. This genome's genes are matched to them by orthology.
Only part of this genome's gene assignments is listed here.
Class: Metabolism > Carbohydrate metabolism

## Reactions
  Glycerone phosphate => D-Glyceraldehyde 3-phosphate. D-Glyceraldehyde 3-phosphate <=> Glycerone phosphate (R01015, EC 5.3.1.1). Catalysed by triosephosphate isomerase (TIM): tpiA (ACSTS3_01055).
